D-alanine biosynthesis in Clostridium chromiireducens

Class: Amino-acid biosynthesis. Proteins placed by automatic annotation (unreviewed entries).

Sub-pathway: D-alanine from L-alanine
Step 1 of 1: alanine racemase (EC 5.1.1.1). Genes: alr_1 (CLCHR_10560, A0A1V4IXT0), alr_2 (CLCHR_11080, A0A1V4IY94)
  L-alanine = D-alanine [RHEA:20249]
